aspartate degradation I

Organism: Streptococcus pneumoniae TIGR4
Source: SPNE170187Cyc 17.0 (computationally predicted pathway/genome database)

Identifier: ASPARTATE-DEG1-PWY
Pathway class: Aspartate Degradation
Evidence: computational

Reactions in order:
1. L-aspartate + 2-oxoglutarate => L-glutamate + oxaloacetate (EC 2.6.1.1; ASPAMINOTRANS-RXN)
   enzyme: aspartate aminotransferase, encoded by SP_1544; located in unknown space

Genes (1): SP_1544
